Virion - Herpesvirus - Pelecanus crispus (Dalmatian pelican)
KEGG pathway pcri03266
Organism: Pelecanus crispus (Dalmatian pelican) (Eukaryotes > Animals > Birds > other Neoaves)
Projected from a reference pathway through KEGG orthologs, so not all of it need apply to this organism.
Class: Genetic Information Processing > Information processing in viruses

[Genes]
ITGB3 (104034902): integrin beta-3 [K06493]
IDE (104033807): LOW QUALITY PROTEIN: insulin-degrading enzyme [K01408; EC 3.4.24.56]
NECTIN1 (104028094): nectin-1 [K06081]
IGF2R (104023760): cation-independent mannose-6-phosphate receptor [K06564]
